# Vesicle trafficking > post-Golgi trafficking > vesicle tethering > Golgin-mediated tethering > golgin (GC2)

Organism: Brassica oleracea
Source: MapMan bin assignment (PLAZA 5.0)

Genes assigned to this bin (2):
- BolC8t49476H
- BolC5t30347H

Identifier: 22.3.4.10.4
Parent bin: Vesicle trafficking > post-Golgi trafficking > vesicle tethering > Golgin-mediated tethering
